Base excision repair - Diaphorobacter nitroreducens
KEGG pathway dpy03410
Organism: Diaphorobacter nitroreducens (Prokaryotes > Bacteria > Betaproteobacteria > Diaphorobacter)
Derived from the reference map by orthology, which does not show that the pathway is active here.
Class: Genetic Information Processing > Replication and repair

Genes
BA022_01115: endonuclease III [K10773; EC 3.2.2.-, 4.2.99.18]
BA022_13090: uracil-DNA glycosylase [K03648; EC 3.2.2.27]
BA022_10580: A/G-specific adenine glycosylase [K03575; EC 3.2.2.31]
BA022_10590: DNA-formamidopyrimidine glycosylase [K10563; EC 3.2.2.23, 4.2.99.18]
BA022_02770: DNA-3-methyladenine glycosylase [K01247; EC 3.2.2.21]
BA022_04960: adenosine deaminase [K13529; EC 3.2.2.21]
BA022_12670: 3-methyladenine DNA glycosylase [K01246; EC 3.2.2.20]
BA022_16135: hypothetical protein [K21929; EC 3.2.2.27]
BA022_09165: exodeoxyribonuclease III [K01142; EC 3.1.11.2]
BA022_13765: exodeoxyribonuclease III [K01142; EC 3.1.11.2]
BA022_00405: DNA polymerase I [K02335; EC 2.7.7.7]
BA022_18550: single-stranded-DNA-specific exonuclease RecJ [K07462; EC 3.1.-.-]
ligA (BA022_05730): DNA ligase (NAD(+)) LigA [K01972; EC 6.5.1.2]
